Inositol phosphate metabolism - Halobacillus shinanisalinarum
KEGG pathway hshi00562
Organism: Halobacillus shinanisalinarum (Prokaryotes > Bacteria > Bacilli > Halobacillus)
Projected from a reference pathway through KEGG orthologs, so not all of it need apply to this organism.
Class: Metabolism > Carbohydrate metabolism

## Reactions
- 1D-myo-Inositol 3-phosphate => myo-Inositol. 1D-myo-Inositol 3-phosphate + H2O <=> myo-Inositol + Orthophosphate (R01187, EC 3.1.3.25). Catalysed by myo-inositol-1(or 4)-monophosphatase: MUO14_22010.
- Inositol 1-phosphate => myo-Inositol. Inositol 1-phosphate + H2O <=> myo-Inositol + Orthophosphate (R01185, EC 3.1.3.25). Catalysed by myo-inositol-1(or 4)-monophosphatase: MUO14_22010.
- myo-Inositol <=> 2,4,6/3,5-Pentahydroxycyclohexanone. myo-Inositol + NAD+ <=> 2,4,6/3,5-Pentahydroxycyclohexanone + NADH + H+ (R01183, EC 1.1.1.18). Catalysed by myo-inositol 2-dehydrogenase / D-chiro-inositol 1-dehydrogenase: MUO14_23540, MUO14_23570.
- 2,4,6/3,5-Pentahydroxycyclohexanone <=> 3D-3,5/4-Trihydroxycyclohexane-1,2-dione. 2,4,6/3,5-Pentahydroxycyclohexanone <=> 3D-3,5/4-Trihydroxycyclohexane-1,2-dione + H2O (R02782, EC 4.2.1.44). Catalysed by inosose dehydratase: iolE (MUO14_23610).
- 3D-3,5/4-Trihydroxycyclohexane-1,2-dione => 5-Deoxy-D-glucuronate. 3D-3,5/4-Trihydroxycyclohexane-1,2-dione + H2O <=> 5-Deoxy-D-glucuronate (R08603, EC 3.7.1.22). Catalysed by 3D-(3,5/4)-trihydroxycyclohexane-1,2-dione acylhydrolase (decyclizing): iolD (MUO14_23560).
- 5-Deoxy-D-glucuronate <=> 2-Deoxy-5-keto-D-gluconic acid (R08503, EC 5.3.1.30). Catalysed by 5-deoxy-glucuronate isomerase: iolB (MUO14_23555).
- 2-Deoxy-5-keto-D-gluconic acid => 2-Deoxy-5-keto-D-gluconic acid 6-phosphate. 2-Deoxy-5-keto-D-gluconic acid + ATP <=> 2-Deoxy-5-keto-D-gluconic acid 6-phosphate + ADP (R05661, EC 2.7.1.92). Catalysed by 5-dehydro-2-deoxygluconokinase: iolC (MUO14_23600).
- 2-Deoxy-5-keto-D-gluconic acid 6-phosphate => Glycerone phosphate + 3-Oxopropanoate. 2-Deoxy-5-keto-D-gluconic acid 6-phosphate <=> 3-Oxopropanoate + Glycerone phosphate (R05378, EC 4.1.2.29). Catalysed by 6-phospho-5-dehydro-2-deoxy-D-gluconate aldolase: fba (MUO14_23585).
- 3-Oxopropanoate => Acetyl-CoA. 3-Oxopropanoate + CoA + NAD+ <=> Acetyl-CoA + CO2 + NADH + H+ (R00705, EC 1.2.1.18, 1.2.1.27). Catalysed by malonate-semialdehyde dehydrogenase (acetylating) / methylmalonate-semialdehyde dehydrogenase: MUO14_06730, MUO14_23605.
- 3-Oxopropanoate => Acetyl-CoA. 3-Oxopropanoate + CoA + NADP+ <=> Acetyl-CoA + CO2 + NADPH + H+ (R00706, EC 1.2.1.18). Catalysed by malonate-semialdehyde dehydrogenase (acetylating) / methylmalonate-semialdehyde dehydrogenase: MUO14_06730, MUO14_23605.
- Glycerone phosphate => D-Glyceraldehyde 3-phosphate. D-Glyceraldehyde 3-phosphate <=> Glycerone phosphate (R01015, EC 5.3.1.1). Catalysed by triosephosphate isomerase (TIM): tpiA (MUO14_05060).
- myo-Inositol 4-phosphate => myo-Inositol. myo-Inositol 4-phosphate + H2O <=> myo-Inositol + Orthophosphate (R01186, EC 3.1.3.25). Catalysed by myo-inositol-1(or 4)-monophosphatase: MUO14_22010.
- 1D-chiro-Inositol <=> 1-Keto-D-chiro-inositol. 1D-chiro-Inositol + NAD+ <=> 1-Keto-D-chiro-inositol + NADH + H+ (R09951, EC 1.1.1.369). Catalysed by myo-inositol 2-dehydrogenase / D-chiro-inositol 1-dehydrogenase: MUO14_23540, MUO14_23570.
- 1-Keto-D-chiro-inositol <=> 2,4,6/3,5-Pentahydroxycyclohexanone (R09952, EC 5.3.99.11). Catalysed by 2-keto-myo-inositol isomerase: iolI (MUO14_23580).
- scyllo-Inositol <=> 2,4,6/3,5-Pentahydroxycyclohexanone. scyllo-Inositol + NADP+ <=> 2,4,6/3,5-Pentahydroxycyclohexanone + NADPH + H+ (R09954, EC 1.1.1.-). Catalysed by scyllo-inositol 2-dehydrogenase (NADP+): MUO14_10645.
